UDP-D-xylose biosynthesis

Organism: Triticum aestivum
Source: Plant Reactome R-TAE-1119563

Inferred computationally, by protein orthology, from the curated rice pathway; names of forms and residue numbers follow that pathway's proteins.

Part of: Carbohydrate metabolism

Steps in order:

(1) UDP-glucose 6-dehydrogenase
Reaction: UDP-Glc + H2O + 2 NAD+ -> UDP-GlcA + 2 NADH
Compartment: cytosol
Catalysed by: Homologues of UDP-glucose 6-dehydrogenase (LOC_OS12G25690.1), UDP-glucose 6-dehydrogenase activity (EC 1.1.1.22)
Where:
  UDP-Glc = UDP-alpha-D-glucose(2-)
  UDP-GlcA = UDP-alpha-D-glucuronate(3-)
  Homologues of UDP-glucose 6-dehydrogenase (LOC_OS12G25690.1) = any of LOC123090881, LOC123095906, LOC123122887, TraesCS4A02G264600, LOC123113372, LOC123105079
Follows, from another pathway: UDP-glucose 4-epimerase (in Galactose degradation II)
Leads to: step 2

(2) UDP-glucuronate decarboxylase
Reaction: UDP-GlcA -> UDP-Xyl + CO2
Compartment: cytosol
Catalysed by: UDP-glucuronate decarboxylase., UDP-glucuronate decarboxylase activity (EC 4.1.1.35)
Where:
  UDP-Xyl = UDP-alpha-D-xylose(2-)
  UDP-glucuronate decarboxylase. = any of Homologues of NAD dependent epimerase/dehydratase family domain containing protein (LOC_OS03G16980.1), Homologues of UDP-D-apiose/UDP-D-xylose synthase (LOC_Os01g73790)
  Homologues of NAD dependent epimerase/dehydratase family domain containing protein (LOC_OS03G16980.1) = any of LOC123097883
  Homologues of UDP-D-apiose/UDP-D-xylose synthase (LOC_Os01g73790) = any of TraesCS3A02G520600, LOC123072790, LOC123080956

Members (10): LOC123072790, LOC123080956, LOC123090881, LOC123095906, LOC123097883, LOC123105079, LOC123113372, LOC123122887, TraesCS3A02G520600, TraesCS4A02G264600